MapMan bin: Carbohydrate metabolism > galactose metabolism
Species: Lonicera japonica
Database: MapMan bin assignment (PLAZA 5.0)
Identifier: 3.7
Parent bin: Carbohydrate metabolism
Child terms with annotated genes: Carbohydrate metabolism > galactose metabolism > D-galactokinase (2)

Carbohydrate metabolism > galactose metabolism > D-galactokinase (2):
Lj6A693T63, Lj3A833G36
